Phosphate and sulfur in Pimelobacter simplex VKM Ac 2033D
Subsystem of EMBL GEMs Pimelobacter simplex VKM Ac 2033D, a genome-scale metabolic model of Pimelobacter simplex VKM Ac 2033D. It holds 7 reactions and 1 gene.
The model file names no subsystems; reactions are grouped by the subsystem or pathway that their identifiers have in BiGG, VMH, KEGG or MetaCyc, so a group may be only a fragment of its pathway.

1. FMN dependent monooxygenase  ethanesulfonate (FDMO1)
   O2 + Ethanesulfonate + Flavin mononucleotide reduced => Acetaldehyde + FMN + H+ + H2O + Sulfite  (cytosol)
   Genes: KR76_RS21720 [WP_038681280_1]

2. FmnRD dependent monooxygenase  methanesulfonate (FDMO_1)
   Methanesulfonate + O2 + Flavin mononucleotide reduced => Formaldehyde + FMN + H+ + H2O + Sulfite  (cytosol)
   Genes: KR76_RS21720 [WP_038681280_1]

3. FMN dependent monooxygenase  butanesulfonate (FDMO2_1)
   O2 + Butanesulfonate + Flavin mononucleotide reduced => Butanal + FMN + H+ + H2O + Sulfite  (cytosol)
   Genes: KR76_RS21720 [WP_038681280_1]

4. FMN dependent monooxygenase  hexanesulfonate (FDMO3_1)
   O2 + Flavin mononucleotide reduced + Hexanesulfonate => FMN + H+ + H2O + Sulfite + Hexanal  (cytosol)
   Genes: KR76_RS21720 [WP_038681280_1]

5. FMN dependent monooxygenase  taurine (FDMO4_1)
   O2 + Taurine + Flavin mononucleotide reduced => FMN + H+ + H2O + Sulfite + Aminoacetaldehyde  (cytosol)
   Genes: KR76_RS21720 [WP_038681280_1]

6. FMN dependent monooxygenase  sulfoacetate (FDMO5_1)
   O2 + Flavin mononucleotide reduced + Sulfoacetate => FMN + Glyoxylate + H+ + H2O + Sulfite  (cytosol)
   Genes: KR76_RS21720 [WP_038681280_1]

7. FMN dependent monooxygenase  isethionate (FDMO6_1)
   O2 + Flavin mononucleotide reduced + Isethionate => FMN + Glycolaldehyde + H+ + H2O + Sulfite  (cytosol)
   Genes: KR76_RS21720 [WP_038681280_1]